Organism: Secundilactobacillus odoratitofui DSM 19909 = JCM 15043. Proteins placed by automatic annotation (unreviewed entries).

Sub-pathway: phenylpyruvate from prephenate
Step 1 of 1: prephenate dehydratase (EC 4.2.1.51). Genes: FD04_GL001429 (A0A0R1LNR2)
  prephenate + H(+) = 3-phenylpyruvate + CO2 + H2O [RHEA:21648]

Pathway: L-phenylalanine biosynthesis (amino-acid biosynthesis) in Secundilactobacillus odoratitofui DSM 19909 = JCM 15043.
